Organism: Durio zibethinus
Source: MapMan bin assignment (PLAZA 5.0)

Genes assigned to this bin (1):
- Duzib151G0783

MapMan bin: Protein biosynthesis > translation initiation > eIF2A-eIF5B initiator tRNA carrier complex > component eIF2A
Identifier: 17.4.3.1
Parent bin: Protein biosynthesis > translation initiation > eIF2A-eIF5B initiator tRNA carrier complex
